# Protein translocation > chloroplast > inner envelope TIC translocation system > AAA-ATPase motor complex

Organism: Lonicera japonica
Source: MapMan bin assignment (PLAZA 5.0)

Protein translocation > chloroplast > inner envelope TIC translocation system > AAA-ATPase motor complex > FtsH12-FtsHi subcomplex (5):
Lju237A1G67, Lj4C847G8, Lj7A7T33, Lj9A524T51, Lj9A511G45

Protein translocation > chloroplast > inner envelope TIC translocation system > AAA-ATPase motor complex > regulatory component YCF2 (9):
Lj2A1228T85, Lj2A1239T196, Lju5009C0G1, Lj3P199T12, Lj2C1238T14, Lj2C1239G59, Lj2C1238G34, Lj2C1238G15, Lj2C1224G47

Protein translocation > chloroplast > inner envelope TIC translocation system > AAA-ATPase motor complex > malate dehydrogenase component (1):
Lj5P110T53

Identifier: 23.1.3.4
Parent bin: Protein translocation > chloroplast > inner envelope TIC translocation system
Child terms with annotated genes: Protein translocation > chloroplast > inner envelope TIC translocation system > AAA-ATPase motor complex > FtsH12-FtsHi subcomplex (5); Protein translocation > chloroplast > inner envelope TIC translocation system > AAA-ATPase motor complex > regulatory component YCF2 (9); Protein translocation > chloroplast > inner envelope TIC translocation system > AAA-ATPase motor complex > malate dehydrogenase component (1)
